Dimethylallyl diphosphate biosynthesis in Methylobacterium terricola

Class: Isoprenoid biosynthesis. Proteins placed by automatic annotation (unreviewed entries).

Sub-pathway: dimethylallyl diphosphate from (2E)-4-hydroxy-3-methylbutenyl diphosphate
Step 1 of 1: 4-hydroxy-3-methylbut-2-enyl diphosphate reductase (EC 1.17.7.4). Genes: ispH (FF100_17925, A0A5C4LHM9)
  isopentenyl diphosphate + 2 oxidized [2Fe-2S]-[ferredoxin] + H2O = (2E)-4-hydroxy-3-methylbut-2-enyl diphosphate + 2 reduced [2Fe-2S]-[ferredoxin] + 2 H(+) [RHEA:24488]
  dimethylallyl diphosphate + 2 oxidized [2Fe-2S]-[ferredoxin] + H2O = (2E)-4-hydroxy-3-methylbut-2-enyl diphosphate + 2 reduced [2Fe-2S]-[ferredoxin] + 2 H(+) [RHEA:24825]
Step 1 of 1: 4-hydroxy-3-methylbut-2-enyl diphosphate reductase (EC 1.17.7.4). Genes: ispH (FF100_08990, A0A5C4LLX8)
  dimethylallyl diphosphate + 2 oxidized [2Fe-2S]-[ferredoxin] + H2O = (2E)-4-hydroxy-3-methylbut-2-enyl diphosphate + 2 reduced [2Fe-2S]-[ferredoxin] + 2 H(+) [RHEA:24825]
  isopentenyl diphosphate + 2 oxidized [2Fe-2S]-[ferredoxin] + H2O = (2E)-4-hydroxy-3-methylbut-2-enyl diphosphate + 2 reduced [2Fe-2S]-[ferredoxin] + 2 H(+) [RHEA:24488]
